Organism: Nycticryphes semicollaris. Proteins placed by automatic annotation (unreviewed entries).

Member: 4-hydroxybenzoate polyprenyltransferase (EC 2.5.1.39). Genes: Ubiad1 (NYCSEM_R08653, A0A7L1HAD9)
  all-trans-decaprenyl diphosphate + 4-hydroxybenzoate = 4-hydroxy-3-(all-trans-decaprenyl)benzoate + diphosphate [RHEA:44564]
  menadiol + (2E,6E,10E)-geranylgeranyl diphosphate = menaquinol-4 + diphosphate [RHEA:74083]
Other members. Genes: Coq9 (NYCSEM_R11233, A0A7L1HD18), Coq8a (NYCSEM_R06942, A0A7L1HE38)

Pathway: ubiquinone biosynthesis (cofactor biosynthesis) in Nycticryphes semicollaris.
